# RNA biosynthesis > RNA polymerase III-dependent transcription > TFIIIf transcription factor heterodimer > large subunit NRPC14

Organism: Lotus japonicus
Source: MapMan bin assignment (MapMan store resource 543)

Genes assigned to this bin (3):
- lotjagi2g1v0391900_lc
- lotjagi2g1v0392200_lc
- lotjagi4g1v0326400

Identifier: 15.4.6.2
Parent bin: RNA biosynthesis > RNA polymerase III-dependent transcription > TFIIIf transcription factor heterodimer
